Membrane Lipid Metabolism in Yaniella halotolerans DSM 15476
Subsystem of EMBL GEMs Yaniella halotolerans DSM 15476, a genome-scale metabolic model of Yaniella halotolerans DSM 15476. It holds 50 reactions and 21 genes.
The model file names no subsystems; reactions are grouped by the subsystem or pathway that their identifiers have in BiGG, VMH, KEGG or MetaCyc, so a group may be only a fragment of its pathway.

- 3-Oxooctadecanoyl-CoA + Coenzyme A <=> Acetyl-CoA + Palmitoyl-CoA (n-C16:0CoA) in the cytosol. Acetyl-CoA acyltransferase (hexadecanoyl-CoA), (r), encoded by WP_022869618.1 or WP_022870797.1 or WP_022871519.1.
- 2 Acetyl-CoA <=> Acetoacetyl-CoA + Coenzyme A in the cytosol. Acetyl-CoA C-acetyltransferase (EC 2.3.1.9), encoded by WP_022869618.1 or WP_022869825.1 or WP_022870554.1 or WP_022870797.1 or WP_022871519.1 or WP_084677369.1.
- Acetoacetyl-CoA + H+ + Nicotinamide adenine dinucleotide - reduced <=> (S)-3-Hydroxybutanoyl-CoA + Nicotinamide adenine dinucleotide in the cytosol. 3-hydroxyacyl-CoA dehydrogenase (acetoacetyl-CoA) (EC 1.1.1.35), encoded by WP_022869342.1 or WP_022870370.1.
- (S)-3-Hydroxybutanoyl-CoA <=> Crotonoyl-CoA + H2O in the cytosol. 3-hydroxyacyl-CoA dehydratase (3-hydroxybutanoyl-CoA) (EC 4.2.1.55), encoded by WP_022869889.1 or WP_022870368.1 or WP_022870974.1 or WP_084677271.1.
- Butanoyl-CoA + Flavin adenine dinucleotide oxidized <=> Crotonoyl-CoA + Flavin adenine dinucleotide reduced in the cytosol. Acyl-CoA dehydrogenase (butanoyl-CoA) (EC 1.3.99.3), encoded by WP_022869547.1 or WP_022870247.1.
- (S)-3-Hydroxybutanoyl-CoA + Nicotinamide adenine dinucleotide => Acetoacetyl-CoA + H+ + Nicotinamide adenine dinucleotide - reduced in the cytosol. 3-hydroxyacyl-CoA dehydrogenase (acetoacetyl-CoA) (EC 1.1.1.35), encoded by WP_022869227.1.
- Acetoacetyl-CoA + Coenzyme A => 2 Acetyl-CoA in the cytosol. 3-ketoacyl-CoA thiolase (EC 2.3.1.9), encoded by WP_022869618.1 or WP_022870797.1.
- Acetyl-CoA + Butanoyl-CoA <=> 3-Oxohexanoyl-CoA + Coenzyme A in the cytosol. Acetyl-CoA C-acyltransferase (butanoyl-CoA) (r) (EC 2.3.1.9), encoded by WP_022869618.1 or WP_022869825.1 or WP_022870797.1 or WP_022871519.1.
- 3-Oxohexanoyl-CoA + H+ + Nicotinamide adenine dinucleotide - reduced <=> (S)-3-Hydroxyhexanoyl-CoA + Nicotinamide adenine dinucleotide in the cytosol. 3-hydroxyacyl-CoA dehydrogenase (3-oxohexanoyl-CoA) (EC 1.1.1.35), encoded by WP_022869342.1 or WP_022870370.1.
- (S)-3-Hydroxyhexanoyl-CoA <=> H2O + Trans-Hex-2-enoyl-CoA in the cytosol. 3-hydroxyacyl-CoA dehydratase (3-hydroxyhexanoyl-CoA) (EC 4.2.1.74), encoded by WP_022869889.1 or WP_022870368.1 or WP_022870974.1 or WP_084677271.1.
- Flavin adenine dinucleotide oxidized + Hexanoyl-CoA (n-C6:0CoA) <=> Flavin adenine dinucleotide reduced + Trans-Hex-2-enoyl-CoA in the cytosol. Acyl-CoA dehydrogenase (hexanoyl-CoA) (EC 1.3.99.3), encoded by WP_022869547.1 or WP_022870247.1.
- (S)-3-Hydroxyhexanoyl-CoA + Nicotinamide adenine dinucleotide => 3-Oxohexanoyl-CoA + H+ + Nicotinamide adenine dinucleotide - reduced in the cytosol. 3-hydroxyacyl-CoA dehydrogenase (3-oxohexanoyl-CoA) (EC 1.1.1.35), encoded by WP_022869227.1.
- Acetyl-CoA + Hexanoyl-CoA (n-C6:0CoA) <=> 3-Oxooctanoyl-CoA + Coenzyme A in the cytosol. Acetyl-CoA C-acyltransferase (hexanoyl-CoA) (r) (EC 2.3.1.9), encoded by WP_022869618.1 or WP_022869825.1 or WP_022870797.1 or WP_022871519.1.
- 3-Oxooctanoyl-CoA + H+ + Nicotinamide adenine dinucleotide - reduced <=> (S)-3-Hydroxyoctanoyl-CoA + Nicotinamide adenine dinucleotide in the cytosol. 3-hydroxyacyl-CoA dehydrogenase (3-oxooctanoyl-CoA) (EC 1.1.1.35), encoded by WP_022869342.1 or WP_022870370.1.
- (S)-3-Hydroxyoctanoyl-CoA <=> H2O + Trans-Oct-2-enoyl-CoA in the cytosol. 3-hydroxyacyl-CoA dehydratase (3-hydroxyoctanoyl-CoA) (EC 4.2.1.74), encoded by WP_022869889.1 or WP_022870368.1 or WP_022870974.1 or WP_084677271.1.
- Flavin adenine dinucleotide oxidized + Octanoyl-CoA (n-C8:0CoA) <=> Flavin adenine dinucleotide reduced + Trans-Oct-2-enoyl-CoA in the cytosol. Acyl-CoA dehydrogenase (octanoyl-CoA) (EC 1.3.99.3), encoded by WP_022869547.1 or WP_022870247.1.
- (S)-3-Hydroxyoctanoyl-CoA + Nicotinamide adenine dinucleotide => 3-Oxooctanoyl-CoA + H+ + Nicotinamide adenine dinucleotide - reduced in the cytosol. 3-hydroxyacyl-CoA dehydrogenase (3-oxooctanoyl-CoA) (EC 1.1.1.35), encoded by WP_022869227.1.
- Acetyl-CoA + Octanoyl-CoA (n-C8:0CoA) <=> 3-Oxodecanoyl-CoA + Coenzyme A in the cytosol. Acetyl-CoA C-acyltransferase (octanoyl-CoA) (r) (EC 2.3.1.9), encoded by WP_022869618.1 or WP_022869825.1 or WP_022870797.1 or WP_022871519.1.
- 3-Oxodecanoyl-CoA + H+ + Nicotinamide adenine dinucleotide - reduced <=> (S)-3-Hydroxydecanoyl-CoA + Nicotinamide adenine dinucleotide in the cytosol. 3-hydroxyacyl-CoA dehydrogenase (3-oxodecanoyl-CoA) (EC 1.1.1.35), encoded by WP_022869342.1 or WP_022870370.1.
- (S)-3-Hydroxydecanoyl-CoA <=> Trans-Dec-2-enoyl-CoA + H2O in the cytosol. 3-hydroxyacyl-CoA dehydratase (3-hydroxydecanoyl-CoA) (EC 4.2.1.74), encoded by WP_022869889.1 or WP_022870368.1 or WP_022870974.1 or WP_084677271.1.
- Decanoyl-CoA (n-C10:0CoA) + Flavin adenine dinucleotide oxidized <=> Trans-Dec-2-enoyl-CoA + Flavin adenine dinucleotide reduced in the cytosol. Acyl-CoA dehydrogenase (decanoyl-CoA) (EC 1.3.99.3), encoded by WP_022869547.1 or WP_022870247.1.
- (S)-3-Hydroxydecanoyl-CoA + Nicotinamide adenine dinucleotide => 3-Oxodecanoyl-CoA + H+ + Nicotinamide adenine dinucleotide - reduced in the cytosol. 3-hydroxyacyl-CoA dehydrogenase (3-oxodecanoyl-CoA) (EC 1.1.1.35), encoded by WP_022869227.1.
- Acetyl-CoA + Dodecanoyl-CoA (n-C12:0CoA) <=> 3-Oxotetradecanoyl-CoA + Coenzyme A in the cytosol. Acetyl-CoA C-acyltransferase (dodecanoyl-CoA) (r) (EC 2.3.1.9), encoded by WP_022869618.1 or WP_022869825.1 or WP_022870797.1 or WP_022871519.1.
- 3-Oxotetradecanoyl-CoA + H+ + Nicotinamide adenine dinucleotide - reduced <=> (S)-3-Hydroxytetradecanoyl-CoA + Nicotinamide adenine dinucleotide in the cytosol. 3-hydroxyacyl-CoA dehydrogenase (3-oxotetradecanoyl-CoA) (EC 1.1.1.35), encoded by WP_022869342.1 or WP_022870370.1.
- (S)-3-Hydroxytetradecanoyl-CoA <=> H2O + Trans-Tetradec-2-enoyl-CoA in the cytosol. 3-hydroxyacyl-CoA dehydratase (3-hydroxytetradecanoyl-CoA) (EC 4.2.1.74), encoded by WP_022869889.1 or WP_022870368.1 or WP_022870974.1 or WP_084677271.1.
- Flavin adenine dinucleotide oxidized + Tetradecanoyl-CoA (n-C14:0CoA) <=> Flavin adenine dinucleotide reduced + Trans-Tetradec-2-enoyl-CoA in the cytosol. Acyl-CoA dehydrogenase (tetradecanoyl-CoA) (EC 1.3.99.3), encoded by WP_022869547.1 or WP_022870247.1.
- Tetradecenoyl-CoA (n-C14:1CoA) <=> Trans-Tetradec-2-enoyl-CoA in the cytosol. 3-cis-2-trans-enoyl-CoA isomerase (EC 5.3.3.8), encoded by WP_022869889.1 or WP_022870368.1 or WP_022870974.1.
- (S)-3-Hydroxytetradecanoyl-CoA + Nicotinamide adenine dinucleotide => 3-Oxotetradecanoyl-CoA + H+ + Nicotinamide adenine dinucleotide - reduced in the cytosol. 3-hydroxyacyl-CoA dehydrogenase (3-oxotetradecanoyl-CoA) (EC 1.1.1.35), encoded by WP_022869227.1.
- Acetyl-CoA + Tetradecanoyl-CoA (n-C14:0CoA) <=> 3-Oxohexadecanoyl-CoA + Coenzyme A in the cytosol. Acetyl-CoA C-acyltransferase (tetradecanoyl-CoA) (r) (EC 2.3.1.9), encoded by WP_022869618.1 or WP_022869825.1 or WP_022870797.1 or WP_022871519.1.
- 3-Oxohexadecanoyl-CoA + H+ + Nicotinamide adenine dinucleotide - reduced <=> (S)-3-Hydroxyhexadecanoyl-CoA + Nicotinamide adenine dinucleotide in the cytosol. 3-hydroxyacyl-CoA dehydrogenase (3-oxohexadecanoyl-CoA) (EC 1.1.1.35), encoded by WP_022869342.1 or WP_022870370.1.
- (S)-3-Hydroxyhexadecanoyl-CoA <=> H2O + Trans-Hexadec-2-enoyl-CoA in the cytosol. 3-hydroxyacyl-CoA dehydratase (3-hydroxyhexadecanoyl-CoA) (EC 4.2.1.74), encoded by WP_022869889.1 or WP_022870368.1 or WP_022870974.1 or WP_084677271.1.
- Flavin adenine dinucleotide oxidized + Palmitoyl-CoA (n-C16:0CoA) <=> Flavin adenine dinucleotide reduced + Trans-Hexadec-2-enoyl-CoA in the cytosol. Acyl-CoA dehydrogenase (hexadecanoyl-CoA) (EC 1.3.99.3), encoded by WP_022869547.1 or WP_022870247.1.
- Hexadecenoyl-CoA (n-C16:1CoA) <=> Trans-Hexadec-2-enoyl-CoA in the cytosol. 3-cis-2-trans-enoyl-CoA isomerase (EC 5.3.3.8), encoded by WP_022869889.1 or WP_022870368.1 or WP_022870974.1.
- (S)-3-Hydroxyhexadecanoyl-CoA + Nicotinamide adenine dinucleotide => 3-Oxohexadecanoyl-CoA + H+ + Nicotinamide adenine dinucleotide - reduced in the cytosol. 3-hydroxyacyl-CoA dehydrogenase (3-oxohexadecanoyl-CoA) (EC 1.1.1.35), encoded by WP_022869227.1.
- Acetyl-CoA + ATP + Bicarbonate => ADP + H+ + Malonyl-CoA + Phosphate in the cytosol. Acetyl-CoA carboxylase (EC 6.4.1.2), no gene assigned.
- Acyl carrier protein + Malonyl-CoA <=> Coenzyme A + Malonyl-[acyl-carrier protein] in the cytosol. Malonyl-CoA-ACP transacylase (EC 2.3.1.86), encoded by WP_022871654.1.
- Acetyl-ACP + H+ + Malonyl-[acyl-carrier protein] => Acyl carrier protein + Acetoacetyl-ACP + CO2 in the cytosol. Beta-ketoacyl-ACP synthase (EC 2.3.1.86), encoded by WP_029629597.1 or (WP_022870669.1 and WP_029629597.1).
- Acyl carrier protein + Acetyl-CoA <=> Acetyl-ACP + Coenzyme A in the cytosol. Acetyl-CoA ACP transacylase (EC 2.3.1.86), encoded by WP_022870669.1.
- Acetyl-CoA + H+ + Malonyl-[acyl-carrier protein] => Acetoacetyl-ACP + CO2 + Coenzyme A in the cytosol. Beta-ketoacyl-ACP synthase (2) (EC 2.3.1.180), encoded by WP_022870669.1 and WP_029629597.1.
- Dodecanoyl-ACP (n-C12:0ACP) + 2 H+ + Malonyl-[acyl-carrier protein] + Nicotinamide adenine dinucleotide phosphate - reduced => (R)-3-Hydroxytetradecanoyl-[acyl-carrier protein] + Acyl carrier protein + CO2 + Nicotinamide adenine dinucleotide phosphate in the cytosol. 3-hydroxy-myristoyl-ACP synthesis, encoded by (WP_022870796.1 and WP_029629597.1) or (WP_022869791.1 and WP_022870669.1 and WP_029629597.1) or (WP_022870423.1 and WP_022870669.1 and WP_029629597.1).
- H+ + Malonyl-[acyl-carrier protein] => Acetyl-ACP + CO2 in the cytosol. Malonyl-ACP decarboxylase (EC 4.1.1.87), encoded by WP_029629597.1.
- Dodecanoyl-CoA (n-C12:0CoA) + Flavin adenine dinucleotide oxidized => Trans-Dodec-2-enoyl-CoA + Flavin adenine dinucleotide reduced in the cytosol. Acyl-CoA dehydrogenase (dodecanoyl-CoA) (EC 1.3.99.3), encoded by WP_022869547.1 or WP_022870247.1.
- (S)-3-Hydroxydodecanoyl-CoA <=> Trans-Dodec-2-enoyl-CoA + H2O in the cytosol. 3-hydroxyacyl-CoA dehydratase (3-hydroxydodecanoyl-CoA) (EC 4.2.1.74), encoded by WP_022869889.1 or WP_022870368.1 or WP_022870974.1 or WP_084677271.1.
- Flavin adenine dinucleotide oxidized + Stearoyl-CoA (n-C18:0CoA) <=> Flavin adenine dinucleotide reduced + Trans-Octadec-2-enoyl-CoA in the cytosol. Acyl-CoA dehydrogenase (octadecanoyl-CoA), encoded by WP_022869547.1 or WP_022870247.1.
- Octadecenoyl-CoA (n-C18:1CoA) <=> Trans-Octadec-2-enoyl-CoA in the cytosol. 3-cis-2-trans-enoyl-CoA isomerase (EC 5.3.3.8), encoded by WP_022869889.1 or WP_022870368.1 or WP_022870974.1.
- (S)-3-Hydroxyoctadecanoyl-CoA <=> H2O + Trans-Octadec-2-enoyl-CoA in the cytosol. 3-hydroxyacyl-CoA dehydratase (3-hydroxyoctadecanoyl-CoA) (EC 4.2.1.134), encoded by WP_022869889.1 or WP_022870368.1 or WP_022870974.1.
- 3-Oxooctadecanoyl-CoA + H+ + Nicotinamide adenine dinucleotide - reduced <=> (S)-3-Hydroxyoctadecanoyl-CoA + Nicotinamide adenine dinucleotide in the cytosol. 3-hydroxyacyl-CoA dehydrogenase (3-oxooctadecanoyl-CoA), peroxisomal (EC 1.1.1.35), encoded by WP_022869342.1 or WP_022870370.1.
- 3-Oxododecanoyl-CoA + Coenzyme A => Acetyl-CoA + Decanoyl-CoA (n-C10:0CoA) in the cytosol. Acetyl-CoA C-acyltransferase (decanoyl-CoA) (r) (EC 2.3.1.9), encoded by WP_022869618.1 or WP_022869825.1 or WP_022870797.1 or WP_022871519.1.
- 3-Oxododecanoyl-CoA + H+ + Nicotinamide adenine dinucleotide - reduced <=> (S)-3-Hydroxydodecanoyl-CoA + Nicotinamide adenine dinucleotide in the cytosol. 3-hydroxyacyl-CoA dehydrogenase (3-oxododecanoyl-CoA) (EC 1.1.1.35), encoded by WP_022869342.1 or WP_022870370.1.
- (S)-3-Hydroxydodecanoyl-CoA + Nicotinamide adenine dinucleotide => 3-Oxododecanoyl-CoA + H+ + Nicotinamide adenine dinucleotide - reduced in the cytosol. 3-hydroxyacyl-CoA dehydrogenase (3-oxododecanoyl-CoA) (EC 1.1.1.35), encoded by WP_022869227.1.